Solute transport > channels > magnesium cation transporter (MMgT)
Zoysia japonica ssp. nagirizaki, MapMan bin assignment (PLAZA 5.0)

Identifier: 24.3.13
Parent bin: Solute transport > channels

Genes assigned to this bin (1):
- Zjn_sc00038.1.g02380.1.sm.mkhc
